One subsystem of Flavobacterium_frigidarium_S12_bc09_testmultiplegenomes (TheMEMOLab/SalmonMicrobialGenomeAtlas_SMGA), a genome-scale metabolic model of Flavobacterium frigidarium: 11 reactions and 11 genes.

reaction | equation | compartment | EC | gene rule | PMID
NAD Kinase | ATP + NAD+ → ADP + H+ + NADP+ | cytosol | 2.7.1.23 | Flavobacterium_frigidarium_S12_bc09__testmultiplegenomes.RAST.CDS.422 | -
NAD kinase (dTTP) | dTTP + NAD+ → dTDP + H+ + NADP+ | cytosol | 2.7.1.23 | Flavobacterium_frigidarium_S12_bc09__testmultiplegenomes.RAST.CDS.422 | -
nicotinamide-nucleotide adenylyltransferase | ATP + H+ + NMN → NAD+ + Diphosphate | cytosol | 2.7.7.1, 2.7.7.18 | Flavobacterium_frigidarium_S12_bc09__testmultiplegenomes.RAST.CDS.53 | -
Nicotinate-Nucleotide Diphosphorylase (Carboxylating) | 2 H+ + 5-Phospho-alpha-D-ribose 1-diphosphate + quinolinate(2-) → CO2 + Nicotinate D-ribonucleotide + Diphosphate | cytosol | 2.4.2.19 | Flavobacterium_frigidarium_S12_bc09__testmultiplegenomes.RAST.CDS.1084 | -
Nicotinate-Nucleotide Adenylyltransferase | ATP + H+ + Nicotinate D-ribonucleotide → Deamino-NAD+ + Diphosphate | cytosol | 2.7.7.1, 2.7.7.18 | Flavobacterium_frigidarium_S12_bc09__testmultiplegenomes.RAST.CDS.53 | -
NAD synthase (nh3) | ATP + Deamino-NAD+ + Ammonium → AMP + H+ + NAD+ + Diphosphate | cytosol | 6.3.1.5, 6.3.5.1 | Flavobacterium_frigidarium_S12_bc09__testmultiplegenomes.RAST.CDS.517 | -
Nicotinate-nucleotide dimethylbenzimidazole phosphoribosyltransferase | 5,6-Dimethylbenzimidazole + Nicotinate D-ribonucleotide → N1-(5-Phospho-alpha-D-ribosyl)-5,6-dimethylbenzimidazole + H+ + Nicotinate | cytosol | 2.4.2.21 | - | -
nucleotide phosphatase | H+ + Nicotinate + alpha-D-Ribose 1-phosphate ⇌ Nicotinate D-ribonucleoside + phosphate | cytosol | 2.4.2.1 | Flavobacterium_frigidarium_S12_bc09__testmultiplegenomes.RAST.CDS.1514 or Flavobacterium_frigidarium_S12_bc09__testmultiplegenomes.RAST.CDS.2564 | -
Nicotinate D-Ribonucleotide Phosphohydrolase | H2O + Nicotinate D-ribonucleotide → Nicotinate D-ribonucleoside + phosphate | cytosol | 3.1.3.-, 3.1.3.5 | Flavobacterium_frigidarium_S12_bc09__testmultiplegenomes.RAST.CDS.2855 or (Flavobacterium_frigidarium_S12_bc09__testmultiplegenomes.RAST.CDS.1096 or Flavobacterium_frigidarium_S12_bc09__testmultiplegenomes.RAST.CDS.1097) or Flavobacterium_frigidarium_S12_bc09__testmultiplegenomes.RAST.CDS.3012 | -
Nicotinamide-D-Ribonucleotide Amidohydrolase | H2O + NMN ⇌ Ammonium + Nicotinate D-ribonucleotide | cytosol | - | Flavobacterium_frigidarium_S12_bc09__testmultiplegenomes.RAST.CDS.834 | -
Purine-Nucleoside Phosphorylase | phosphate + N-Ribosylnicotinamide ⇌ H+ + Nicotinamide + alpha-D-Ribose 1-phosphate | cytosol | 2.4.2, 2.4.2.1 | Flavobacterium_frigidarium_S12_bc09__testmultiplegenomes.RAST.CDS.2564 or Flavobacterium_frigidarium_S12_bc09__testmultiplegenomes.RAST.CDS.1514 | -

Genes: Flavobacterium_frigidarium_S12_bc09__testmultiplegenomes.RAST.CDS.422, Flavobacterium_frigidarium_S12_bc09__testmultiplegenomes.RAST.CDS.517, Flavobacterium_frigidarium_S12_bc09__testmultiplegenomes.RAST.CDS.53, Flavobacterium_frigidarium_S12_bc09__testmultiplegenomes.RAST.CDS.1084, Flavobacterium_frigidarium_S12_bc09__testmultiplegenomes.RAST.CDS.1514, Flavobacterium_frigidarium_S12_bc09__testmultiplegenomes.RAST.CDS.2564, Flavobacterium_frigidarium_S12_bc09__testmultiplegenomes.RAST.CDS.2855, Flavobacterium_frigidarium_S12_bc09__testmultiplegenomes.RAST.CDS.1096, Flavobacterium_frigidarium_S12_bc09__testmultiplegenomes.RAST.CDS.1097, Flavobacterium_frigidarium_S12_bc09__testmultiplegenomes.RAST.CDS.3012, Flavobacterium_frigidarium_S12_bc09__testmultiplegenomes.RAST.CDS.834

Subsystem: NAD metabolism